Peptidoglycan biosynthesis in Kaistella daneshvariae
Subsystem of 2487074.3 (emmamglass/ProbioticsAndWomensHealth), a genome-scale metabolic model of Kaistella daneshvariae. It holds 8 reactions and 11 genes.
The model file names no subsystems; reactions are grouped by the subsystem or pathway that their identifiers have in BiGG, VMH, KEGG or MetaCyc, so a group may be only a fragment of its pathway.
Identifiers like fba:FIC_00647 are KEGG genes, often of other species, which seem to stand in for this genome's matching genes.

- Bactoprenyl diphosphate + H2O → Phosphate + 2 H+ + Undecaprenylphosphate in the cytosol. Undecaprenyl-diphosphate phosphohydrolase (EC 3.6.1.27), encoded by fba:FIC_00647 or psed:DM292_00360 or pih:UB51_13905 or spl:Spea_3788 or sdj:NCTC13534_03031 or ctak:4412677_00230.
- UDPMurAc(oyl-L-Ala-D-gamma-Glu-L-Lys-D-Ala-D-Ala) + Undecaprenylphosphate ⇌ MurAc(oyl-L-Ala-D-gamma-Glu-L-Lys-D-Ala-D-Ala)-diphospho- undecaprenol + UMP in the cytosol. Udpmurac(Oyl-L-Ala-D-Gamma-Glu-L-Lys-D-Ala-D-Ala):Undecaprenyl-Phosphate Phospho-N-Acetylmuramoyl-Pentapeptide-Transferase (EC 2.7.8.13), encoded by fba:FIC_02469.
- Undecaprenylphosphate + UDP-N-acetylmuramoyl-L-alanyl-D-glutamyl-6-carboxy-L-lysyl-D-alanyl- D-alanine ⇌ UMP + Undecaprenyl-diphospho-N-acetylmuramoyl-L-alanyl-D-glutamyl-meso-2-6-diaminopimeloyl-D-alanyl-D-alanine in the cytosol. Udp-N-Acetylmuramoyl-L-Alanyl-Gamma-D-Glutamyl-Meso-2,6-Diaminopimeloyl-D-Alanyl-D-Alanine:Undecaprenyl-Phosphate Phospho-N-Acetylmuramoyl-Pentapeptide-Transferase (EC 2.7.8.13), encoded by fba:FIC_02469.
- Undecaprenyl-diphospho-N-acetylmuramoyl-L-alanyl-D-glutamyl-meso-2-6-diaminopimeloyl-D-alanyl-D-alanine + UDP-N-acetylglucosamine ⇌ Undecaprenyl-diphospho-N-acetylmuramoyl--N-acetylglucosamine-L-ala-D-glu-meso-2-6-diaminopimeloyl-D-ala-D-ala + UDP in the cytosol. Udp-N-Acetyl-D-Glucosamine:Undecaprenyl-Diphospho-N-Acetylmuramoyl-L-Alanyl-Gamma-D-Glutamyl-Meso-2,6-Diaminopimeloyl-D-Alanyl-D-Alanine 4-Beta-N-Acetylglucosaminlytransferase (EC 2.4.1.227), encoded by cnr:EB819_10800.
- MurAc(oyl-L-Ala-D-gamma-Glu-L-Lys-D-Ala-D-Ala)-diphospho- undecaprenol + UDP-N-acetylglucosamine ⇌ Undecaprenyl-diphospho-N-acetylmuramoyl-(N-acetylglucosamine)-L-alanyl-gamma-D-glutamyl-L-lysyl-D-alanyl-D-alanine + UDP in the cytosol. Udp-N-Acetyl-D-Glucosamine:N-Acetyl-Alpha-D-Muramyl(Oyl-L-Ala-Gamma-D-Glu-L-Lys-D-Ala-D-Ala)-Diphosphoundecaprenol 4-Beta-N-Acetylglucosaminlytransferase (EC 2.4.1.227), encoded by cnr:EB819_10800.
- UDP-N-acetylmuramoyl-L-alanyl-D-glutamyl-L-lysine + ATP + Ala-Ala ⇌ UDP-N-acetylmuramoyl-L-alanyl-D-glutamyl-L-lysyl-D-alanyl-D-alanine + ADP + Phosphate + H+ in the cytosol. Udp-N-Acetylmuramoyl-L-Alanyl-D-Glutamyl-L-Lysine:Alanyl-D-Alanine Ligase (Adp-Forming) (EC 6.3.2.10), encoded by hmo:HM1_1592 or net:Neut_0907 or chrs:EAG08_16620.
- ATP + L-Lysine + UDP-N-acetylmuramoyl-L-alanyl-D-glutamate → UDP-N-acetylmuramoyl-L-alanyl-gamma-D-glutamyl-L-lysine + ADP + Phosphate + H+ in the cytosol. UDP-N-acetylmuramoyl-L-alanyl-D-glutamate:L-lysine ligase (EC 6.3.2.7), no gene assigned.
- ATP + Ala-Ala + UDP-N-acetylmuramoyl-L-alanyl-gamma-D-glutamyl-L-lysine → UDPMurAc(oyl-L-Ala-D-gamma-Glu-L-Lys-D-Ala-D-Ala) + ADP + Phosphate + H+ in the cytosol. UDP-N-acetylmuramoyl-L-alanyl-D-glutamyl-L-lysine:alanyl-D-alanine (EC 6.3.2.10), no gene assigned.

Genes: fba:FIC_00647, psed:DM292_00360, pih:UB51_13905, spl:Spea_3788, sdj:NCTC13534_03031, ctak:4412677_00230, cnr:EB819_10800, hmo:HM1_1592, net:Neut_0907, chrs:EAG08_16620, fba:FIC_02469